One subsystem of EMBL GEMs Zunongwangia profunda SM A87 SMA 87, a genome-scale metabolic model of Zunongwangia profunda SM A87 SMA 87: 114 reactions and 11 genes.
The model file names no subsystems; reactions are grouped by the subsystem or pathway that their identifiers have in BiGG, VMH, KEGG or MetaCyc, so a group may be only a fragment of its pathway.

- 2-Acyl-sn-glycero-3-phosphoethanolamine (n-C16:0) + ATP + Hexadecanoate (n-C16:0) -> AMP + Phosphatidylethanolamine (dihexadecanoyl, n-C16:0) + Diphosphate in the cytosol. 2-acyl-glycerophospho-ethanolamine acyltransferase (n-C16:0) (EC 2.3.1.40), encoded by WP_008610752.1.
- 2-Acyl-sn-glycero-3-phosphoethanolamine (n-C18:0) + ATP + Octadecanoate (n-C18:0) -> AMP + Phosphatidylethanolamine (dioctadecanoyl, n-C18:0) + Diphosphate in the cytosol. 2-acyl-glycerophospho-ethanolamine acyltransferase (n-C18:0) (EC 2.3.1.40), encoded by WP_008610752.1.
- 2-Acyl-sn-glycero-3-phosphoglycerol (n-C12:0) + ATP + Dodecanoate (n-C12:0) -> AMP + Phosphatidylglycerol (didodecanoyl, n-C12:0) + Diphosphate in the cytosol. 2-acyl-glycerophospho-glycerol acyltransferase (n-C12:0), encoded by WP_008610752.1.
- 2-Acyl-sn-glycero-3-phosphoglycerol (n-C14:0) + ATP + Tetradecanoate (n-C14:0) -> AMP + Phosphatidylglycerol (ditetradecanoyl, n-C14:0) + Diphosphate in the cytosol. 2-acyl-glycerophospho-glycerol acyltransferase (n-C14:0), encoded by WP_008610752.1.
- 2-Acyl-sn-glycero-3-phosphoglycerol (n-C14:1) + ATP + Tetradecenoate (n-C14:1) -> AMP + Phosphatidylglycerol (ditetradec-7-enoyl, n-C14:1) + Diphosphate in the cytosol. 2-acyl-glycerophospho-glycerol acyltransferase (n-C14:1), encoded by WP_008610752.1.
- 2-Acyl-sn-glycero-3-phosphoglycerol (n-C16:0) + ATP + Hexadecanoate (n-C16:0) -> AMP + Phosphatidylglycerol (dihexadecanoyl, n-C16:0) + Diphosphate in the cytosol. 2-acyl-glycerophospho-glycerol acyltransferase (n-C16:0), encoded by WP_008610752.1.
- 2-Acyl-sn-glycero-3-phosphoglycerol (n-C16:1) + ATP + Hexadecenoate (n-C16:1) -> AMP + Phosphatidylglycerol (dihexadec-9-enoyl, n-C16:1) + Diphosphate in the cytosol. 2-acyl-glycerophospho-glycerol acyltransferase (n-C16:1), encoded by WP_008610752.1.
- 2-Acyl-sn-glycero-3-phosphoglycerol (n-C18:0) + ATP + Octadecanoate (n-C18:0) -> AMP + Phosphatidylglycerol (dioctadecanoyl, n-C18:0) + Diphosphate in the cytosol. 2-acyl-glycerophospho-glycerol acyltransferase (n-C18:0), encoded by WP_008610752.1.
- 2-Acyl-sn-glycero-3-phosphoglycerol (n-C18:1) + ATP + Octadecenoate (n-C18:1) -> AMP + Phosphatidylglycerol (dioctadec-11-enoyl, n-C18:1) + Diphosphate in the cytosol. 2-acyl-glycerophospho-glycerol acyltransferase (n-C18:1), encoded by WP_008610752.1.
- Sn-Glycero-3-phosphoethanolamine + H2O -> Ethanolamine + Glycerol 3-phosphate + H+ in the cytosol. Glycerophosphodiester phosphodiesterase (Glycerophosphoethanolamine) (EC 3.1.4.46), encoded by WP_013071930.1 or WP_013073594.1.
- Dodecanoyl-ACP (n-C12:0ACP) + Glycerol 3-phosphate -> 1-dodecanoyl-sn-glycerol 3-phosphate + Acyl carrier protein in the cytosol. Glycerol-3-phosphate acyltransferase (C12:0) (EC 2.3.1.15), no gene assigned.
- 1-dodecanoyl-sn-glycerol 3-phosphate + Dodecanoyl-ACP (n-C12:0ACP) -> Acyl carrier protein + 1,2-didodecanoyl-sn-glycerol 3-phosphate in the cytosol. 1-tetradecanoyl-sn-glycerol 3-phosphate O-acyltransferase (n-C12:0) (EC 2.3.1.51), encoded by WP_013069596.1 or WP_041578453.1.
- CTP + H+ + 1,2-didodecanoyl-sn-glycerol 3-phosphate -> CDP-1,2-didodecanoylglycerol + Diphosphate in the cytosol. CDP-diacylglycerol synthetase (n-C12:0) (EC 2.7.7.41), encoded by WP_013071165.1.
- CDP-1,2-didodecanoylglycerol + Glycerol 3-phosphate -> CMP + H+ + Phosphatidylglycerophosphate (didodecanoyl, n-C12:0) in the cytosol. Phosphatidylglycerol synthase (n-C12:0) (EC 2.7.8.5), no gene assigned.
- CDP-1,2-didodecanoylglycerol + L-Serine -> CMP + H+ + Phosphatidylserine (didodecanoyl, n-C12:0) in the cytosol. Phosphatidylserine syntase (n-C12:0) (EC 2.7.8.8), no gene assigned.
- H+ + Phosphatidylserine (didodecanoyl, n-C12:0) -> CO2 + Phosphatidylethanolamine (didodecanoyl, n-C12:0) in the cytosol. Phosphatidylserine decarboxylase (n-C12:0) (EC 4.1.1.65), encoded by WP_013070307.1.
- Glycerol 3-phosphate + Myristoyl-ACP (n-C14:0ACP) -> 1-tetradecanoyl-sn-glycerol 3-phosphate + Acyl carrier protein in the cytosol. Glycerol-3-phosphate acyltransferase (C14:0) (EC 2.3.1.15), no gene assigned.
- 1-tetradecanoyl-sn-glycerol 3-phosphate + Myristoyl-ACP (n-C14:0ACP) -> Acyl carrier protein + 1,2-ditetradecanoyl-sn-glycerol 3-phosphate in the cytosol. 1-tetradecanoyl-sn-glycerol 3-phosphate O-acyltransferase (n-C14:0) (EC 2.3.1.51), encoded by WP_013069596.1 or WP_041578453.1.
- CTP + H+ + 1,2-ditetradecanoyl-sn-glycerol 3-phosphate -> CDP-1,2-ditetradecanoylglycerol + Diphosphate in the cytosol. CDP-diacylglycerol synthetase (n-C14:0) (EC 2.7.7.41), encoded by WP_013071165.1.
- CDP-1,2-ditetradecanoylglycerol + Glycerol 3-phosphate -> CMP + H+ + Phosphatidylglycerophosphate (ditetradecanoyl, n-C14:0) in the cytosol. Phosphatidylglycerol synthase (n-C14:0), no gene assigned.
- CDP-1,2-ditetradecanoylglycerol + L-Serine -> CMP + H+ + Phosphatidylserine (ditetradecanoyl, n-C14:0) in the cytosol. Phosphatidylserine syntase (n-C14:0), no gene assigned.
- H+ + Phosphatidylserine (ditetradecanoyl, n-C14:0) -> CO2 + Phosphatidylethanolamine (ditetradecanoyl, n-C14:0) in the cytosol. Phosphatidylserine decarboxylase (n-C14:0), encoded by WP_013070307.1.
- Glycerol 3-phosphate + Cis-tetradec-7-enoyl-[acyl-carrier protein] (n-C14:1) -> 1-tetradec-7-enoyl-sn-glycerol 3-phosphate + Acyl carrier protein in the cytosol. Glycerol-3-phosphate acyltransferase (C14:1) (EC 2.3.1.15), no gene assigned.
- 1-tetradec-7-enoyl-sn-glycerol 3-phosphate + Cis-tetradec-7-enoyl-[acyl-carrier protein] (n-C14:1) -> Acyl carrier protein + 1,2-ditetradec-7-enoyl-sn-glycerol 3-phosphate in the cytosol. 1-tetradec-7-enoyl-sn-glycerol 3-phosphate O-acyltransferase (n-C14:1) (EC 2.3.1.51), encoded by WP_013069596.1.
- CTP + H+ + 1,2-ditetradec-7-enoyl-sn-glycerol 3-phosphate -> CDP-1,2-ditetradec-7-enoylglycerol + Diphosphate in the cytosol. CDP-diacylglycerol synthetase (n-C14:1) (EC 2.7.7.41), no gene assigned.
- CDP-1,2-ditetradec-7-enoylglycerol + Glycerol 3-phosphate -> CMP + H+ + Phosphatidylglycerophosphate (ditetradec-7-enoyl, n-C14:1) in the cytosol. Phosphatidylglycerol synthase (n-C14:1), no gene assigned.
- CDP-1,2-ditetradec-7-enoylglycerol + L-Serine -> CMP + H+ + Phosphatidylserine (ditetradec-7-enoyl, n-C14:1) in the cytosol. Phosphatidylserine syntase (n-C14:1), no gene assigned.
- H+ + Phosphatidylserine (ditetradec-7-enoyl, n-C14:1) -> CO2 + Phosphatidylethanolamine (ditetradec-7-enoyl, n-C14:1) in the cytosol. Phosphatidylserine decarboxylase (n-C14:1), encoded by WP_013070307.1.
- Glycerol 3-phosphate + Palmitoyl-ACP (n-C16:0ACP) -> 1-hexadecanoyl-sn-glycerol 3-phosphate + Acyl carrier protein in the cytosol. Glycerol-3-phosphate acyltransferase (C16:0) (EC 2.3.1.15), no gene assigned.
- 1-hexadecanoyl-sn-glycerol 3-phosphate + Palmitoyl-ACP (n-C16:0ACP) -> Acyl carrier protein + 1,2-dihexadecanoyl-sn-glycerol 3-phosphate in the cytosol. 1-hexadecanoyl-sn-glycerol 3-phosphate O-acyltransferase (n-C16:0) (EC 2.3.1.51), encoded by WP_013069596.1 or WP_041578453.1.
- CTP + H+ + 1,2-dihexadecanoyl-sn-glycerol 3-phosphate -> CDP-1,2-dihexadecanoylglycerol + Diphosphate in the cytosol. CDP-diacylglycerol synthetase (n-C16:0) (EC 2.7.7.41), encoded by WP_013071165.1.
- CDP-1,2-dihexadecanoylglycerol + Glycerol 3-phosphate -> CMP + H+ + Phosphatidylglycerophosphate (dihexadecanoyl, n-C16:0) in the cytosol. Phosphatidylglycerol synthase (n-C16:0) (EC 2.7.8.5), no gene assigned.
- CDP-1,2-dihexadecanoylglycerol + L-Serine -> CMP + H+ + Phosphatidylserine (dihexadecanoyl, n-C16:0) in the cytosol. Phosphatidylserine syntase (n-C16:0) (EC 2.7.8.8), no gene assigned.
- H+ + Phosphatidylserine (dihexadecanoyl, n-C16:0) -> CO2 + Phosphatidylethanolamine (dihexadecanoyl, n-C16:0) in the cytosol. Phosphatidylserine decarboxylase (n-C16:0) (EC 4.1.1.65), encoded by WP_013070307.1.
- H2O + 1,2-dihexadecanoyl-sn-glycerol 3-phosphate -> 1,2-Diacyl-sn-glycerol (dihexadecanoyl, n-C16:0) + Phosphate in the cytosol. Phosphatidate phosphatase (n-C16:0) (EC 3.1.3.4), encoded by WP_041578980.1.
- 1,2-Diacyl-sn-glycerol (dihexadecanoyl, n-C16:0) + ATP -> ADP + H+ + 1,2-dihexadecanoyl-sn-glycerol 3-phosphate in the cytosol. Diacylglycerol kinase (n-C16:0) (EC 2.7.1.107), no gene assigned.
- Glycerol 3-phosphate + Cis-hexadec-9-enoyl-[acyl-carrier protein] (n-C16:1) -> 1-hexadec-9-enoyl-sn-glycerol 3-phosphate + Acyl carrier protein in the cytosol. Glycerol-3-phosphate acyltransferase (C16:1) (EC 2.3.1.15), no gene assigned.
- 1-hexadec-9-enoyl-sn-glycerol 3-phosphate + Cis-hexadec-9-enoyl-[acyl-carrier protein] (n-C16:1) -> Acyl carrier protein + 1,2-dihexadec-9-enoyl-sn-glycerol 3-phosphate in the cytosol. 1-hexadec-7-enoyl-sn-glycerol 3-phosphate O-acyltransferase (n-C16:1) (EC 2.3.1.51), encoded by WP_013069596.1 or WP_041578453.1.
- CTP + H+ + 1,2-dihexadec-9-enoyl-sn-glycerol 3-phosphate -> CDP-1,2-dihexadec-9-enoylglycerol + Diphosphate in the cytosol. CDP-diacylglycerol synthetase (n-C16:1) (EC 2.7.7.41), encoded by WP_013071165.1.
- CDP-1,2-dihexadec-9-enoylglycerol + Glycerol 3-phosphate -> CMP + H+ + Phosphatidylglycerophosphate (dihexadec-9-enoyl, n-C16:1) in the cytosol. Phosphatidylglycerol synthase (n-C16:1) (EC 2.7.8.5), no gene assigned.
- CDP-1,2-dihexadec-9-enoylglycerol + L-Serine -> CMP + H+ + Phosphatidylserine (dihexadec-9-enoyl, n-C16:1) in the cytosol. Phosphatidylserine syntase (n-C16:1) (EC 2.7.8.8), no gene assigned.
- H+ + Phosphatidylserine (dihexadec-9-enoyl, n-C16:1) -> CO2 + Phosphatidylethanolamine (dihexadec-9enoyl, n-C16:1) in the cytosol. Phosphatidylserine decarboxylase (n-C16:1) (EC 4.1.1.65), encoded by WP_013070307.1.
- Glycerol 3-phosphate + Octadecanoyl-ACP (n-C18:0ACP) -> 1-octadecanoyl-sn-glycerol 3-phosphate + Acyl carrier protein in the cytosol. Glycerol-3-phosphate acyltransferase (C18:0) (EC 2.3.1.15), no gene assigned.
- 1-octadecanoyl-sn-glycerol 3-phosphate + Octadecanoyl-ACP (n-C18:0ACP) -> Acyl carrier protein + 1,2-dioctadecanoyl-sn-glycerol 3-phosphate in the cytosol. 1-octadecanoyl-sn-glycerol 3-phosphate O-acyltransferase (n-C18:0) (EC 2.3.1.51), encoded by WP_013069596.1 or WP_041578453.1.
- CTP + H+ + 1,2-dioctadecanoyl-sn-glycerol 3-phosphate -> CDP-1,2-dioctadecanoylglycerol + Diphosphate in the cytosol. CDP-diacylglycerol synthetase (n-C18:0) (EC 2.7.7.41), encoded by WP_013071165.1.
- CDP-1,2-dioctadecanoylglycerol + Glycerol 3-phosphate -> CMP + H+ + Phosphatidylglycerophosphate (dioctadecanoyl, n-C18:0) in the cytosol. Phosphatidylglycerol synthase (n-C18:0) (EC 2.7.8.5), no gene assigned.
- CDP-1,2-dioctadecanoylglycerol + L-Serine -> CMP + H+ + Phosphatidylserine (dioctadecanoyl, n-C18:0) in the cytosol. Phosphatidylserine syntase (n-C18:0) (EC 2.7.8.8), no gene assigned.
- H+ + Phosphatidylserine (dioctadecanoyl, n-C18:0) -> CO2 + Phosphatidylethanolamine (dioctadecanoyl, n-C18:0) in the cytosol. Phosphatidylserine decarboxylase (n-C18:0) (EC 4.1.1.65), encoded by WP_013070307.1.
- Glycerol 3-phosphate + Cis-octadec-11-enoyl-[acyl-carrier protein] (n-C18:1) -> 1-octadec-11-enoyl-sn-glycerol 3-phosphate + Acyl carrier protein in the cytosol. Glycerol-3-phosphate acyltransferase (C18:1) (EC 2.3.1.15), no gene assigned.
- 1-octadec-11-enoyl-sn-glycerol 3-phosphate + Cis-octadec-11-enoyl-[acyl-carrier protein] (n-C18:1) -> Acyl carrier protein + 1,2-dioctadec-11-enoyl-sn-glycerol 3-phosphate in the cytosol. 1-octadec-7-enoyl-sn-glycerol 3-phosphate O-acyltransferase (n-C18:1) (EC 2.3.1.51), encoded by WP_013069596.1 or WP_041578453.1.
- CTP + H+ + 1,2-dioctadec-11-enoyl-sn-glycerol 3-phosphate -> CDP-1,2-dioctadec-11-enoylglycerol + Diphosphate in the cytosol. CDP-diacylglycerol synthetase (n-C18:1) (EC 2.7.7.41), encoded by WP_013071165.1.
- CDP-1,2-dioctadec-11-enoylglycerol + Glycerol 3-phosphate -> CMP + H+ + Phosphatidylglycerophosphate (dioctadec-11-enoyl, n-C18:1) in the cytosol. Phosphatidylglycerol synthase (n-C18:1) (EC 2.7.8.5), no gene assigned.
- CDP-1,2-dioctadec-11-enoylglycerol + L-Serine -> CMP + H+ + Phosphatidylserine (dioctadec-11-enoyl, n-C18:1) in the cytosol. Phosphatidylserine syntase (n-C18:1) (EC 2.7.8.8), no gene assigned.
- H+ + Phosphatidylserine (dioctadec-11-enoyl, n-C18:1) -> CO2 + Phosphatidylethanolamine (dioctadec-11-enoyl, n-C18:1) in the cytosol. Phosphatidylserine decarboxylase (n-C18:1) (EC 4.1.1.65), encoded by WP_013070307.1.
- Glycerol 3-phosphate + NAD+ <-> Dihydroxyacetone phosphate + H+ + NADH in the cytosol. Glycerol-3-phosphate dehydrogenase (NAD) (EC 1.1.1.94), encoded by WP_013069845.1.
- Glycerophosphoglycerol + H2O -> Glycerol + Glycerol 3-phosphate + H+ in the cytosol. Glycerophosphodiester phosphodiesterase (Glycerophosphoglycerol) (EC 3.1.4.46), encoded by WP_013071930.1 or WP_013073594.1.
- H2O + Phosphatidylglycerophosphate (didodecanoyl, n-C12:0) -> Phosphatidylglycerol (didodecanoyl, n-C12:0) + Phosphate in the periplasm. Phosphatidylglycerol phosphate phosphatase (periplasm, n-C14:0) (EC 3.1.3.27), no gene assigned.
- H2O + Phosphatidylglycerol (didodecanoyl, n-C12:0) -> 2-Acyl-sn-glycero-3-phosphoglycerol (n-C12:0) + Dodecanoate (n-C12:0) + H+ in the periplasm. Phospholipase A1 (phosphatidylglycerol, n-C12:0) (periplasm), encoded by WP_013069808.1.
- H2O + Phosphatidylglycerol (didodecanoyl, n-C12:0) -> 1-Acyl-sn-glycero-3-phosphoglycerol (n-C12:0) + Dodecanoate (n-C12:0) + H+ in the periplasm. Phospholipase A2 (phosphatidylglycerol, n-C12:0) (periplasm), encoded by WP_013069808.1.
- 1-Acyl-sn-glycero-3-phosphoglycerol (n-C12:0) + H2O -> Dodecanoate (n-C12:0) + Glycerophosphoglycerol + H+ in the periplasm. Lysophospholipase L1 (2-acylglycerophosphoglycerol, n-C12:0) (periplasm), encoded by WP_013071366.1.
- H2O + Phosphatidylglycerophosphate (ditetradecanoyl, n-C14:0) -> Phosphatidylglycerol (ditetradecanoyl, n-C14:0) + Phosphate in the periplasm. Phosphatidylglycerol phosphate phosphatase (periplasm, n-C14:0), no gene assigned.
- H2O + Phosphatidylglycerol (ditetradecanoyl, n-C14:0) -> 2-Acyl-sn-glycero-3-phosphoglycerol (n-C14:0) + H+ + Tetradecanoate (n-C14:0) in the periplasm. Phospholipase A1 (phosphatidylglycerol, n-C14:0) (periplasm), encoded by WP_013069808.1.
- H2O + Phosphatidylglycerol (ditetradecanoyl, n-C14:0) -> 1-Acyl-sn-glycero-3-phosphoglycerol (n-C14:0) + H+ + Tetradecanoate (n-C14:0) in the periplasm. Phospholipase A2 (phosphatidylglycerol, n-C14:0) (periplasm), encoded by WP_013069808.1.
- 1-Acyl-sn-glycero-3-phosphoglycerol (n-C14:0) + H2O -> Glycerophosphoglycerol + H+ + Tetradecanoate (n-C14:0) in the periplasm. Lysophospholipase L1 (2-acylglycerophosphoglycerol, n-C14:0) (periplasm), encoded by WP_013071366.1.
- H2O + Phosphatidylglycerophosphate (ditetradec-7-enoyl, n-C14:1) -> Phosphatidylglycerol (ditetradec-7-enoyl, n-C14:1) + Phosphate in the periplasm. Phosphatidylglycerol phosphate phosphatase (periplasm, n-C14:1), no gene assigned.
- H2O + Phosphatidylglycerol (ditetradec-7-enoyl, n-C14:1) -> 2-Acyl-sn-glycero-3-phosphoglycerol (n-C14:1) + H+ + Tetradecenoate (n-C14:1) in the periplasm. Phospholipase A1 (phosphatidylglycerol, n-C14:1) (periplasm), encoded by WP_013069808.1.
- H2O + Phosphatidylglycerol (ditetradec-7-enoyl, n-C14:1) -> 1-Acyl-sn-glycero-3-phosphoglycerol (n-C14:1) + H+ + Tetradecenoate (n-C14:1) in the periplasm. Phospholipase A2 (phosphatidylglycerol, n-C14:1) (periplasm), encoded by WP_013069808.1.
- 1-Acyl-sn-glycero-3-phosphoglycerol (n-C14:1) + H2O -> Glycerophosphoglycerol + H+ + Tetradecenoate (n-C14:1) in the periplasm. Lysophospholipase L1 (2-acylglycerophosphoglycerol, n-C14:1) (periplasm), encoded by WP_013071366.1.
- H2O + Phosphatidylglycerophosphate (dihexadecanoyl, n-C16:0) -> Phosphatidylglycerol (dihexadecanoyl, n-C16:0) + Phosphate in the periplasm. Phosphatidylglycerol phosphate phosphatase (periplasm, n-C16:0) (EC 3.1.3.27), no gene assigned.
- H2O + Phosphatidylglycerol (dihexadecanoyl, n-C16:0) -> 2-Acyl-sn-glycero-3-phosphoglycerol (n-C16:0) + H+ + Hexadecanoate (n-C16:0) in the periplasm. Phospholipase A1 (phosphatidylglycerol, n-C16:0) (periplasm), encoded by WP_013069808.1.
- H2O + Phosphatidylglycerol (dihexadecanoyl, n-C16:0) -> 1-Acyl-sn-glycero-3-phosphoglycerol (n-C16:0) + H+ + Hexadecanoate (n-C16:0) in the periplasm. Phospholipase A2 (phosphatidylglycerol, n-C16:0) (periplasm), encoded by WP_013069808.1.
- 1-Acyl-sn-glycero-3-phosphoglycerol (n-C16:0) + H2O -> Glycerophosphoglycerol + H+ + Hexadecanoate (n-C16:0) in the periplasm. Lysophospholipase L1 (2-acylglycerophosphoglycerol, n-C16:0) (periplasm), encoded by WP_013071366.1.
- H2O + Phosphatidylglycerophosphate (dihexadec-9-enoyl, n-C16:1) -> Phosphatidylglycerol (dihexadec-9-enoyl, n-C16:1) + Phosphate in the periplasm. Phosphatidylglycerol phosphate phosphatase (periplasm, n-C16:1) (EC 3.1.3.27), no gene assigned.
- H2O + Phosphatidylglycerol (dihexadec-9-enoyl, n-C16:1) -> 2-Acyl-sn-glycero-3-phosphoglycerol (n-C16:1) + H+ + Hexadecenoate (n-C16:1) in the periplasm. Phospholipase A1 (phosphatidylglycerol, n-C16:1) (periplasm), encoded by WP_013069808.1.
- H2O + Phosphatidylglycerol (dihexadec-9-enoyl, n-C16:1) -> 1-Acyl-sn-glycero-3-phosphoglycerol (n-C16:1) + H+ + Hexadecenoate (n-C16:1) in the periplasm. Phospholipase A2 (phosphatidylglycerol, n-C16:1) (periplasm), encoded by WP_013069808.1.
- 1-Acyl-sn-glycero-3-phosphoglycerol (n-C16:1) + H2O -> Glycerophosphoglycerol + H+ + Hexadecenoate (n-C16:1) in the periplasm. Lysophospholipase L1 (2-acylglycerophosphoglycerol, n-C16:1) (periplasm), encoded by WP_013071366.1.
- H2O + Phosphatidylglycerophosphate (dioctadecanoyl, n-C18:0) -> Phosphatidylglycerol (dioctadecanoyl, n-C18:0) + Phosphate in the periplasm. Phosphatidylglycerol phosphate phosphatase (periplasm, n-C18:0) (EC 3.1.3.27), no gene assigned.
- H2O + Phosphatidylglycerol (dioctadecanoyl, n-C18:0) -> 2-Acyl-sn-glycero-3-phosphoglycerol (n-C18:0) + H+ + Octadecanoate (n-C18:0) in the periplasm. Phospholipase A1 (phosphatidylglycerol, n-C18:0) (periplasm), encoded by WP_013069808.1.
- H2O + Phosphatidylglycerol (dioctadecanoyl, n-C18:0) -> 1-Acyl-sn-glycero-3-phosphoglycerol (n-C18:0) + H+ + Octadecanoate (n-C18:0) in the periplasm. Phospholipase A2 (phosphatidylglycerol, n-C18:0) (periplasm), encoded by WP_013069808.1.
- 1-Acyl-sn-glycero-3-phosphoglycerol (n-C18:0) + H2O -> Glycerophosphoglycerol + H+ + Octadecanoate (n-C18:0) in the periplasm. Lysophospholipase L1 (2-acylglycerophosphoglycerol, n-C18:0) (periplasm), encoded by WP_013071366.1.
- H2O + Phosphatidylglycerophosphate (dioctadec-11-enoyl, n-C18:1) -> Phosphatidylglycerol (dioctadec-11-enoyl, n-C18:1) + Phosphate in the periplasm. Phosphatidylglycerol phosphate phosphatase (periplasm, n-C18:1) (EC 3.1.3.27), no gene assigned.
- H2O + Phosphatidylglycerol (dioctadec-11-enoyl, n-C18:1) -> 2-Acyl-sn-glycero-3-phosphoglycerol (n-C18:1) + H+ + Octadecenoate (n-C18:1) in the periplasm. Phospholipase A1 (phosphatidylglycerol, n-C18:1) (periplasm), encoded by WP_013069808.1.
- H2O + Phosphatidylglycerol (dioctadec-11-enoyl, n-C18:1) -> 1-Acyl-sn-glycero-3-phosphoglycerol (n-C18:1) + H+ + Octadecenoate (n-C18:1) in the periplasm. Phospholipase A2 (phosphatidylglycerol, n-C18:1) (periplasm), encoded by WP_013069808.1.
- 1-Acyl-sn-glycero-3-phosphoglycerol (n-C18:1) + H2O -> Glycerophosphoglycerol + H+ + Octadecenoate (n-C18:1) in the periplasm. Lysophospholipase L1 (2-acylglycerophosphoglycerol, n-C18:1) (periplasm), encoded by WP_013071366.1.
- H2O + Phosphatidylethanolamine (dihexadecanoyl, n-C16:0) -> 2-Acyl-sn-glycero-3-phosphoethanolamine (n-C16:0) + H+ + Hexadecanoate (n-C16:0) in the periplasm. Phospholipase A1 (phosphatidylethanolamine, n-C16:0) (periplasm) (EC 3.1.1.32), encoded by WP_013069808.1.
- H2O + Phosphatidylethanolamine (dioctadecanoyl, n-C18:0) -> 2-Acyl-sn-glycero-3-phosphoethanolamine (n-C18:0) + H+ + Octadecanoate (n-C18:0) in the periplasm. Phospholipase A1 (phosphatidylethanolamine, n-C18:0) (periplasm) (EC 3.1.1.32), encoded by WP_013069808.1.
- H2O + 1,2-didodecanoyl-sn-glycerol 3-phosphate -> 1-dodecanoyl-sn-glycerol 3-phosphate + Dodecanoate (n-C12:0) + H+ in the periplasm. Phospholipase A2 (phosphatidate, n-C12:0) (periplasm) (EC 3.1.1.4), encoded by WP_013069808.1.
- 1-dodecanoyl-sn-glycerol 3-phosphate + H2O -> Dodecanoate (n-C12:0) + Glycerol 3-phosphate + H+ in the periplasm. Lysophospholipase L1 (2-acylglycerophosphotidate, n-C12:0) (periplasm) (EC 3.1.1.5), encoded by WP_013071366.1.
- H2O + 1,2-ditetradecanoyl-sn-glycerol 3-phosphate -> 1-tetradecanoyl-sn-glycerol 3-phosphate + H+ + Tetradecanoate (n-C14:0) in the periplasm. Phospholipase A2 (phosphatidate, n-C14:0) (periplasm) (EC 3.1.1.4), encoded by WP_013069808.1.
- 1-tetradecanoyl-sn-glycerol 3-phosphate + H2O -> Glycerol 3-phosphate + H+ + Tetradecanoate (n-C14:0) in the periplasm. Lysophospholipase L1 (2-acylglycerophosphotidate, n-C14:0) (periplasm) (EC 3.1.1.5), encoded by WP_013071366.1.
- H2O + 1,2-ditetradec-7-enoyl-sn-glycerol 3-phosphate -> 1-tetradec-7-enoyl-sn-glycerol 3-phosphate + H+ + Tetradecenoate (n-C14:1) in the periplasm. Phospholipase A2 (phosphatidate, n-C14:1) (periplasm) (EC 3.1.1.4), encoded by WP_013069808.1.
- 1-tetradec-7-enoyl-sn-glycerol 3-phosphate + H2O -> Glycerol 3-phosphate + H+ + Tetradecenoate (n-C14:1) in the periplasm. Lysophospholipase L1 (2-acylglycerophosphotidate, n-C14:1) (periplasm) (EC 3.1.1.5), encoded by WP_013071366.1.
- H2O + 1,2-dihexadecanoyl-sn-glycerol 3-phosphate -> 1-hexadecanoyl-sn-glycerol 3-phosphate + H+ + Hexadecanoate (n-C16:0) in the periplasm. Phospholipase A2 (phosphatidate, n-C16:0) (periplasm) (EC 3.1.1.4), encoded by WP_013069808.1.
- 1-hexadecanoyl-sn-glycerol 3-phosphate + H2O -> Glycerol 3-phosphate + H+ + Hexadecanoate (n-C16:0) in the periplasm. Lysophospholipase L1 (2-acylglycerophosphotidate, n-C16:0) (periplasm) (EC 3.1.1.5), encoded by WP_013071366.1.
- H2O + 1,2-dihexadec-9-enoyl-sn-glycerol 3-phosphate -> 1-hexadec-9-enoyl-sn-glycerol 3-phosphate + H+ + Hexadecenoate (n-C16:1) in the periplasm. Phospholipase A2 (phosphatidate, n-C16:1) (periplasm), encoded by WP_013069808.1.
- 1-hexadec-9-enoyl-sn-glycerol 3-phosphate + H2O -> Glycerol 3-phosphate + H+ + Hexadecenoate (n-C16:1) in the periplasm. Lysophospholipase L1 (2-acylglycerophosphotidate, n-C16:1) (periplasm), encoded by WP_013071366.1.
- H2O + 1,2-dioctadecanoyl-sn-glycerol 3-phosphate -> 1-octadecanoyl-sn-glycerol 3-phosphate + H+ + Octadecanoate (n-C18:0) in the periplasm. Phospholipase A2 (phosphatidate, n-C18:0) (periplasm) (EC 3.1.1.4), encoded by WP_013069808.1.
- 1-octadecanoyl-sn-glycerol 3-phosphate + H2O -> Glycerol 3-phosphate + H+ + Octadecanoate (n-C18:0) in the periplasm. Lysophospholipase L1 (2-acylglycerophosphotidate, n-C18:0) (periplasm) (EC 3.1.1.5), encoded by WP_013071366.1.
- H2O + 1,2-dioctadec-11-enoyl-sn-glycerol 3-phosphate -> 1-octadec-11-enoyl-sn-glycerol 3-phosphate + H+ + Octadecenoate (n-C18:1) in the periplasm. Phospholipase A2 (phosphatidate, n-C18:1) (periplasm), encoded by WP_013069808.1.
- 1-octadec-11-enoyl-sn-glycerol 3-phosphate + H2O -> Glycerol 3-phosphate + H+ + Octadecenoate (n-C18:1) in the periplasm. Lysophospholipase L1 (2-acylglycerophosphotidate, n-C18:1) (periplasm), encoded by WP_013071366.1.
- H2O + Phosphatidylethanolamine (didodecanoyl, n-C12:0) -> 1-Acyl-sn-glycero-3-phosphoethanolamine (n-C12:0) + Dodecanoate (n-C12:0) + H+ in the periplasm. Phospholipase A2 (phosphatidylethanolamine, n-C12:0) (periplasm), encoded by WP_013069808.1.
- 1-Acyl-sn-glycero-3-phosphoethanolamine (n-C12:0) + H2O -> Dodecanoate (n-C12:0) + Sn-Glycero-3-phosphoethanolamine + H+ in the periplasm. Lysophospholipase L1 (2-acylglycerophosphoethanolamine, n-C12:0) (periplasm), encoded by WP_013071366.1.
- H2O + Phosphatidylethanolamine (ditetradecanoyl, n-C14:0) -> 1-Acyl-sn-glycero-3-phosphoethanolamine (n-C14:0) + H+ + Tetradecanoate (n-C14:0) in the periplasm. Phospholipase A2 (phosphatidylethanolamine, n-C14:0) (periplasm), encoded by WP_013069808.1.
- 1-Acyl-sn-glycero-3-phosphoethanolamine (n-C14:0) + H2O -> Sn-Glycero-3-phosphoethanolamine + H+ + Tetradecanoate (n-C14:0) in the periplasm. Lysophospholipase L1 (2-acylglycerophosphoethanolamine, n-C14:0) (periplasm), encoded by WP_013071366.1.
- H2O + Phosphatidylethanolamine (ditetradec-7-enoyl, n-C14:1) -> 1-Acyl-sn-glycero-3-phosphoethanolamine (n-C14:1) + H+ + Tetradecenoate (n-C14:1) in the periplasm. Phospholipase A2 (phosphatidylethanolamine, n-C14:1) (periplasm), encoded by WP_013069808.1.
- 1-Acyl-sn-glycero-3-phosphoethanolamine (n-C14:1) + H2O -> Sn-Glycero-3-phosphoethanolamine + H+ + Tetradecenoate (n-C14:1) in the periplasm. Lysophospholipase L1 (2-acylglycerophosphoethanolamine, n-C14:1) (periplasm), encoded by WP_013071366.1.
- H2O + Phosphatidylethanolamine (dihexadecanoyl, n-C16:0) -> 1-Acyl-sn-glycero-3-phosphoethanolamine (n-C16:0) + H+ + Hexadecanoate (n-C16:0) in the periplasm. Phospholipase A2 (phosphatidylethanolamine, n-C16:0) (periplasm), encoded by WP_013069808.1.
- 1-Acyl-sn-glycero-3-phosphoethanolamine (n-C16:0) + H2O -> Sn-Glycero-3-phosphoethanolamine + H+ + Hexadecanoate (n-C16:0) in the periplasm. Lysophospholipase L1 (2-acylglycerophosphoethanolamine, n-C16:0) (periplasm), encoded by WP_013071366.1.
- H2O + Phosphatidylethanolamine (dihexadec-9enoyl, n-C16:1) -> 1-Acyl-sn-glycero-3-phosphoethanolamine (n-C16:1) + H+ + Hexadecenoate (n-C16:1) in the periplasm. Phospholipase A2 (phosphatidylethanolamine, n-C16:1) (periplasm), encoded by WP_013069808.1.
- 1-Acyl-sn-glycero-3-phosphoethanolamine (n-C16:1) + H2O -> Sn-Glycero-3-phosphoethanolamine + H+ + Hexadecenoate (n-C16:1) in the periplasm. Lysophospholipase L1 (2-acylglycerophosphoethanolamine, n-C16:1) (periplasm), encoded by WP_013071366.1.
- H2O + Phosphatidylethanolamine (dioctadecanoyl, n-C18:0) -> 1-Acyl-sn-glycero-3-phosphoethanolamine (n-C18:0) + H+ + Octadecanoate (n-C18:0) in the periplasm. Phospholipase A2 (phosphatidylethanolamine, n-C18:0) (periplasm), encoded by WP_013069808.1.
- 1-Acyl-sn-glycero-3-phosphoethanolamine (n-C18:0) + H2O -> Sn-Glycero-3-phosphoethanolamine + H+ + Octadecanoate (n-C18:0) in the periplasm. Lysophospholipase L1 (2-acylglycerophosphoethanolamine, n-C18:0) (periplasm), encoded by WP_013071366.1.
- H2O + Phosphatidylethanolamine (dioctadec-11-enoyl, n-C18:1) -> 1-Acyl-sn-glycero-3-phosphoethanolamine (n-C18:1) + H+ + Octadecenoate (n-C18:1) in the periplasm. Phospholipase A2 (phosphatidylethanolamine, n-C18:1) (periplasm), encoded by WP_013069808.1.
- 1-Acyl-sn-glycero-3-phosphoethanolamine (n-C18:1) + H2O -> Sn-Glycero-3-phosphoethanolamine + H+ + Octadecenoate (n-C18:1) in the periplasm. Lysophospholipase L1 (2-acylglycerophosphoethanolamine, n-C18:1) (periplasm), encoded by WP_013071366.1.

Subsystem: Glycerophospholipid metabolism